Aromatic amino acid biosynthesis in Parabacteroides distasonis ATCC 8503

Genome GCF_000012845.1 (Bacteroidota); 18 of 23 orthologous groups present.

- AroGA, 3-deoxy-D-arabino-heptulosonate 7-phosphate (DAHP) synthase (COG2876; EC 2.5.1.54): BDI_RS06890 (WP_005856362.1, 356 aa)
- AroB, 3-dehydroquinate synthetase (COG0337; EC 4.2.3.4): BDI_RS12705 (WP_005861282.1, 353 aa)
- AroQ, 3-dehydroquinate dehydratase (COG0757; EC 4.2.1.10): BDI_RS16480 (WP_005859889.1, 138 aa)
- AroE, Shikimate 5-dehydrogenase (COG0169; EC 1.1.1.25): BDI_RS09950 (WP_005854619.1, 247 aa)
- AroK, Shikimate kinase (COG0703; EC 2.7.1.71): BDI_RS14035 (WP_005860724.1, 173 aa)
- AroA, 5-enolpyruvylshikimate-3-phosphate synthase (COG0128; EC 2.5.1.19): BDI_RS15710 (WP_009275210.1, 411 aa)
- AroC, Chorismate synthase (COG0082; EC 4.2.3.5): BDI_RS10415 (WP_005854434.1, 358 aa)
- PheA, Chorismate mutase (COG1605; EC 5.4.99.5): BDI_RS06890 (WP_005856362.1, 356 aa)
- PheA2, Prephenate dehydratase (COG0077; EC 4.2.1.51): BDI_RS06880 (WP_005856371.1, 281 aa)
- TyrA, Prephenate dehydrogenase (COG0287; EC 1.3.1.12): BDI_RS06895 (WP_005856360.1, 257 aa)
- TrpE, Anthranilate/para-aminobenzoate synthases component I (COG0147): BDI_RS02935 (WP_005857838.1, 467 aa), BDI_RS05880 (WP_011966338.1, 335 aa)
- PabA, Anthranilate/para-aminobenzoate synthase component II (glutamine amidotransferase) (COG0512): BDI_RS02930 (WP_008772464.1, 188 aa)
- TrpD, Anthranilate phosphoribosyltransferase glycosyltransferase domain (COG0547; EC 2.4.2.18): BDI_RS02925 (WP_011966083.1, 332 aa)
- TrpF, Phosphoribosylanthranilate isomerase (COG0135; EC 5.3.1.24): BDI_RS02915 (WP_011966082.1, 221 aa)
- TrpC, Indole-3-glycerol phosphate synthase (COG0134; EC 4.1.1.48): BDI_RS02920 (WP_008779672.1, 264 aa)
- TrpA, Tryptophan synthase alpha chain (COG0159; EC 4.2.1.20): BDI_RS02910 (WP_011966081.1, 257 aa)
- TrpB, Tryptophan synthase beta chain (COG0133; EC 4.2.1.20): BDI_RS02940 (WP_011966084.1, 394 aa)
- TrpB2, Predicted alternative tryptophan synthase beta-subunit (paralog of TrpB) (COG1350; EC 4.2.1.20): BDI_RS16300 (WP_005859947.1, 453 aa)
Not found in this genome: AroG1 (COG0722), AroG2 (COG3200), AroD (COG0710), AroK2 (COG1685), AroH (COG4401)
